A KEGG organism pathway
Organism: Microbacterium sediminis (Prokaryotes > Bacteria > Actinomycetota > Microbacterium)
Derived from the reference map by orthology, which does not show that the pathway is active here.

[Reactions]
- Cephalosporin C => Deacetylcephalosporin C. Cephalosporin C + H2O <=> Deacetylcephalosporin C + Acetate (R03062, EC 3.1.1.41). Catalysed by cephalosporin-C deacetylase: E3O41_12285.
- Penicillin => Penicilloic acid. Penicillin + H2O <=> Penicilloic acid (R06363, EC 3.5.2.6). Catalysed by beta-lactamase class A: E3O41_12925.

This pathway is Penicillin and cephalosporin biosynthesis - Microbacterium sediminis.
KEGG pathway msed00311
Class: Metabolism > Biosynthesis of other secondary metabolites
